MapMan bin: Lipid metabolism > glycerolipid synthesis > phosphatidylcholine
Species: Ostreococcus lucimarinus
Database: MapMan bin assignment (Mercator4 X4, Ensembl Plants 39)
Identifier: 5.2.3
Parent bin: Lipid metabolism > glycerolipid synthesis
Child terms with annotated genes: Lipid metabolism > glycerolipid synthesis > phosphatidylcholine > CDP-choline pathway (2); Lipid metabolism > glycerolipid synthesis > phosphatidylcholine > methylation pathway (1); Lipid metabolism > glycerolipid synthesis > phosphatidylcholine > acyl-CoA:lysophosphatidylcholine acyltransferase (1)

Lipid metabolism > glycerolipid synthesis > phosphatidylcholine > CDP-choline pathway (2):
- OSTLU_8198 (predicted protein)
- OSTLU_93031 (hypothetical protein)

Lipid metabolism > glycerolipid synthesis > phosphatidylcholine > methylation pathway (1):
OSTLU_30372

Lipid metabolism > glycerolipid synthesis > phosphatidylcholine > acyl-CoA:lysophosphatidylcholine acyltransferase (1):
- OSTLU_28292 (predicted protein)
